A KEGG organism pathway
Organism: Stanieria cyanosphaera (Prokaryotes > Bacteria > Cyanobacteriota > Stanieria)
Genes are placed on KEGG's reference pathway by orthology. The organism may not use every step.

Reactions:
Succinate semialdehyde => Succinate. Succinate semialdehyde + NAD+ + H2O <=> Succinate + NADH + H+ (R00713, EC 1.2.1.16). Catalysed by succinate-semialdehyde dehydrogenase / glutarate-semialdehyde dehydrogenase: Sta7437_0490.
Succinate semialdehyde => Succinate. Succinate semialdehyde + NADP+ + H2O <=> Succinate + NADPH + H+ (R00714, EC 1.2.1.16, 1.2.1.79). Catalysed by succinate-semialdehyde dehydrogenase / glutarate-semialdehyde dehydrogenase: Sta7437_0490.
L-Glutamate <=> Ammonia + 2-Oxoglutarate. L-Glutamate + NADP+ + H2O <=> 2-Oxoglutarate + Ammonia + NADPH + H+ (R00248, EC 1.4.1.13, 1.4.1.4). Catalysed by glutamate dehydrogenase (NADP+): Sta7437_3733; glutamate synthase (NADPH) small chain: Sta7437_2251.
L-Glutamine + 2-Oxoglutarate => L-Glutamate. 2 L-Glutamate + NADP+ <=> L-Glutamine + 2-Oxoglutarate + NADPH + H+ (R00114, EC 1.4.1.13). Catalysed by glutamate synthase (NADPH) small chain: Sta7437_2251.
L-Glutamate => L-Glutamine. ATP + L-Glutamate + Ammonia <=> ADP + Orthophosphate + L-Glutamine (R00253, EC 6.3.1.2). Catalysed by glutamine synthetase: Sta7437_1933.
L-Glutamine => Ammonia + L-Glutamate. L-Glutamine + H2O <=> L-Glutamate + Ammonia (R00256, EC 3.5.1.2, 6.3.5.5). Catalysed by glutaminase: Sta7437_2160; carbamoyl-phosphate synthase large subunit: Sta7437_2258; carbamoyl-phosphate synthase small subunit: Sta7437_0326; phosphoribosylformylglycinamidine synthase subunit PurQ / glutaminase: Sta7437_2082.
L-Glutamine => Carbamoyl phosphate. 2 ATP + L-Glutamine + HCO3- + H2O <=> 2 ADP + Orthophosphate + L-Glutamate + Carbamoyl phosphate (R00575, EC 6.3.5.5). Catalysed by carbamoyl-phosphate synthase large subunit: Sta7437_2258; carbamoyl-phosphate synthase small subunit: Sta7437_0326.
L-Glutamine => D-Glucosamine 6-phosphate. L-Glutamine + D-Fructose 6-phosphate <=> L-Glutamate + D-Glucosamine 6-phosphate (R00768, EC 2.6.1.16). Catalysed by glutamine---fructose-6-phosphate transaminase (isomerizing): Sta7437_2641.
L-Glutamine => 5-Phosphoribosylamine. 5-Phosphoribosylamine + Diphosphate + L-Glutamate <=> L-Glutamine + 5-Phospho-alpha-D-ribose 1-diphosphate + H2O (R01072, EC 2.4.2.14). Catalysed by amidophosphoribosyltransferase: Sta7437_3147.
(S)-1-Pyrroline-5-carboxylate <=> L-Glutamate. (S)-1-Pyrroline-5-carboxylate + NAD+ + 2 H2O <=> L-Glutamate + NADH + H+ (R00707, EC 1.2.1.88). Catalysed by RHH-type transcriptional regulator, proline utilization regulon repressor / proline dehydrogenase / delta 1-pyrroline-5-carboxylate dehydrogenase: Sta7437_2545.
(S)-1-Pyrroline-5-carboxylate <=> L-Glutamate. (S)-1-Pyrroline-5-carboxylate + NADP+ + 2 H2O <=> L-Glutamate + NADPH + H+ (R00708, EC 1.2.1.88). Catalysed by RHH-type transcriptional regulator, proline utilization regulon repressor / proline dehydrogenase / delta 1-pyrroline-5-carboxylate dehydrogenase: Sta7437_2545.
Pyruvate => L-Alanine. L-Alanine + NAD+ + H2O <=> Pyruvate + Ammonia + NADH + H+ (R00396, EC 1.4.1.1). Catalysed by alanine dehydrogenase: Sta7437_1915.
L-Alanine => Pyruvate. L-Alanine + Glyoxylate <=> Pyruvate + Glycine (R00369, EC 2.6.1.44). Catalysed by alanine-glyoxylate transaminase / serine-glyoxylate transaminase / serine-pyruvate transaminase: Sta7437_3030.
L-Aspartate <=> Oxaloacetate. L-Aspartate + 2-Oxoglutarate <=> Oxaloacetate + L-Glutamate (R00355, EC 2.6.1.1). Catalysed by aspartate aminotransferase: Sta7437_1727.
L-Aspartate => Oxaloacetate. L-Aspartate + H2O + Oxygen <=> Oxaloacetate + Ammonia + Hydrogen peroxide (R00357, EC 1.4.3.16). Catalysed by L-aspartate oxidase: Sta7437_1899.
L-Asparagine => L-Aspartate. L-Asparagine + H2O <=> L-Aspartate + Ammonia (R00485, EC 3.5.1.1). Catalysed by L-asparaginase: Sta7437_3069; L-asparaginase / beta-aspartyl-peptidase: Sta7437_3923.
L-Aspartate => Fumarate. L-Aspartate <=> Fumarate + Ammonia (R00490, EC 4.3.1.1). Catalysed by aspartate ammonia-lyase: Sta7437_0244.
L-Aspartate <=> L-Asparagine. ATP + L-Aspartate + L-Glutamine + H2O <=> AMP + Diphosphate + L-Asparagine + L-Glutamate (R00578, EC 6.3.5.4). Catalysed by asparagine synthase (glutamine-hydrolysing): Sta7437_0772, Sta7437_0998.
L-Aspartate => N6-(1,2-Dicarboxyethyl)-AMP. GTP + IMP + L-Aspartate <=> GDP + Orthophosphate + N6-(1,2-Dicarboxyethyl)-AMP (R01135, EC 6.3.4.4). Catalysed by adenylosuccinate synthase: Sta7437_3544.
N6-(1,2-Dicarboxyethyl)-AMP => Fumarate. N6-(1,2-Dicarboxyethyl)-AMP <=> Fumarate + AMP (R01083, EC 4.3.2.2). Catalysed by adenylosuccinate lyase: Sta7437_0292.
L-Aspartate => N-Carbamoyl-L-aspartate. Carbamoyl phosphate + L-Aspartate <=> Orthophosphate + N-Carbamoyl-L-aspartate (R01397, EC 2.1.3.2). Catalysed by aspartate carbamoyltransferase catalytic subunit: Sta7437_2303.
L-Aspartate => N-(L-Arginino)succinate. ATP + L-Citrulline + L-Aspartate <=> AMP + Diphosphate + N-(L-Arginino)succinate (R01954, EC 6.3.4.5). Catalysed by argininosuccinate synthase: Sta7437_4331.
N-(L-Arginino)succinate => Fumarate. N-(L-Arginino)succinate <=> Fumarate + L-Arginine (R01086, EC 4.3.2.1). Catalysed by argininosuccinate lyase: Sta7437_2323.

Name of this pathway: Alanine, aspartate and glutamate metabolism - Stanieria cyanosphaera
KEGG pathway scs00250
Class: Metabolism > Amino acid metabolism
